AGORA2 Parabacteroides distasonis ERR2230146: Citric acid cycle
Organism: Parabacteroides distasonis ERR2230146
16 reactions and 15 genes.
Reactions are grouped by the subsystem they have in other AGORA2 strains.

1. aconitase (half-reaction A, Citrate hydro-lyase) (ACONTa), EC 4.2.1.3
   Citrate <-> cis-Aconitate + H2O  (cytoplasm)
   Genes: unknown gene and ERR2230146.contigs.RAST.CDS.1471

2. aconitase (half-reaction B, Isocitrate hydro-lyase) (ACONTb), EC 4.2.1.3
   cis-Aconitate + H2O <-> Isocitrate  (cytoplasm)
   Genes: ERR2230146.contigs.RAST.CDS.1471 and unknown gene

3. isocitrate dehydrogenase NAD (ICDHx), EC 1.1.1.41
   Isocitrate + NAD+ <-> 2-Oxoglutarate + CO2 + NADH  (cytoplasm)

4. isocitrate dehydrogenase (NADP) (ICDHyr), EC 1.1.1.42
   Isocitrate + NADP+ <-> 2-Oxoglutarate + CO2 + NADPH  (cytoplasm)

5. 2-oxoglutarate synthase (rev) (OOR2r), EC 1.2.7.3
   CO2 + Reduced ferredoxin + Succinyl-CoA <-> 2-Oxoglutarate + CoA + Oxidized ferredoxin + H+  (cytoplasm)
   Genes: ERR2230146.contigs.RAST.CDS.676 or ERR2230146.contigs.RAST.CDS.4555 or ERR2230146.contigs.RAST.CDS.673 or ERR2230146.contigs.RAST.CDS.4554 or ERR2230146.contigs.RAST.CDS.674 or ERR2230146.contigs.RAST.CDS.677

6. Oxaloacetate synthase, reversible (OAASr), EC 2.3.3.1, 2.3.3.3, 4.1.3.7
   Citrate + CoA + H+ <-> Acetyl-CoA + H2O + Oxaloacetate  (cytoplasm)
   Genes: ERR2230146.contigs.RAST.CDS.1473

7. Malate Dehydrogenase (MDH), EC 1.1.1.299, 1.1.1.37
   L-malate + NAD+ <-> H+ + NADH + Oxaloacetate  (cytoplasm)
   Genes: ERR2230146.contigs.RAST.CDS.3164 or ERR2230146.contigs.RAST.CDS.4188

8. phosphoenolpyruvate carboxykinase (PPCKr), EC 4.1.1.49
   ATP + Oxaloacetate <-> ADP + CO2 + Phosphoenolpyruvate  (cytoplasm)
   Genes: ERR2230146.contigs.RAST.CDS.4553

9. succinate dehyrdogenase (SUCD4), EC 1.3.99.1
   FADH2 + Ubiquinone-8 <-> FAD + Ubiquinol-8  (cytoplasm)
   Genes: ERR2230146.contigs.RAST.CDS.1649 and ERR2230146.contigs.RAST.CDS.1648

10. fumarate reductase (FRD2), EC 1.3.99.1
   Fumarate + Menaquinol 8 -> Menaquinone 8 + Succinate  (cytoplasm)
   Genes: ERR2230146.contigs.RAST.CDS.1649 or (ERR2230146.contigs.RAST.CDS.1649 and ERR2230146.contigs.RAST.CDS.1648)

11. succinate dehydrogenase (SUCD1), EC 1.3.5.2
   FAD + Succinate <-> FADH2 + Fumarate  (cytoplasm)
   Genes: ERR2230146.contigs.RAST.CDS.1649 and unknown gene and ERR2230146.contigs.RAST.CDS.1648

12. fumarate reductase (FRD3), EC 1.3.99.1
   2-Demethylmenaquinol 8 + Fumarate -> 2-Demethylmenaquinone 8 + Succinate  (cytoplasm)
   Genes: ERR2230146.contigs.RAST.CDS.1649 or (ERR2230146.contigs.RAST.CDS.1649 and ERR2230146.contigs.RAST.CDS.1648)

13. succinate dehydrogenase (irreversible) (SUCDi), EC 1.3.5.2
   Ubiquinone-8 + Succinate -> Fumarate + Ubiquinol-8  (cytoplasm)
   Genes: ERR2230146.contigs.RAST.CDS.1649 or (ERR2230146.contigs.RAST.CDS.1648 and ERR2230146.contigs.RAST.CDS.1649)

14. fumarate reductase (FRD7), EC 1.3.99.1
   Fumarate + Ubiquinol-8 -> Ubiquinone-8 + Succinate  (cytoplasm)

15. succinyl-CoA synthetase (ADP-forming) (SUCOAS), EC 6.2.1.5
   ATP + CoA + Succinate <-> ADP + phosphate + Succinyl-CoA  (cytoplasm)

16. Fumarase (FUM), EC 4.2.1.2
   Fumarate + H2O <-> L-malate  (cytoplasm)
   Genes: ERR2230146.contigs.RAST.CDS.4506 or ERR2230146.contigs.RAST.CDS.4293

Genes: ERR2230146.contigs.RAST.CDS.1471, ERR2230146.contigs.RAST.CDS.1649, ERR2230146.contigs.RAST.CDS.1648, ERR2230146.contigs.RAST.CDS.4506, ERR2230146.contigs.RAST.CDS.4293, ERR2230146.contigs.RAST.CDS.3164, ERR2230146.contigs.RAST.CDS.4188, ERR2230146.contigs.RAST.CDS.1473, ERR2230146.contigs.RAST.CDS.676, ERR2230146.contigs.RAST.CDS.4555, ERR2230146.contigs.RAST.CDS.673, ERR2230146.contigs.RAST.CDS.4554, ERR2230146.contigs.RAST.CDS.674, ERR2230146.contigs.RAST.CDS.677, ERR2230146.contigs.RAST.CDS.4553